Organism: Spirodela polyrhiza
Source: MapMan bin assignment (PLAZA 5.0)

Genes assigned to this bin (1):
- Spipo19G0038100

MapMan bin: Vesicle trafficking > exocytic trafficking > Exocyst complex > component SEC8
Identifier: 22.5.1.5
Parent bin: Vesicle trafficking > exocytic trafficking > Exocyst complex
